MapMan bin: Protein homeostasis > ubiquitin-proteasome system > N-degron pathways > Ac/N-degron pathway > Doa10 E3 ubiquitin ligase complex
Species: Asparagus officinalis
Database: MapMan bin assignment (PLAZA 5.0)
Identifier: 19.2.1.1.1
Parent bin: Protein homeostasis > ubiquitin-proteasome system > N-degron pathways > Ac/N-degron pathway
Child terms with annotated genes: Protein homeostasis > ubiquitin-proteasome system > N-degron pathways > Ac/N-degron pathway > Doa10 E3 ubiquitin ligase complex > E3 ubiquitin ligase component Doa10 (2); Protein homeostasis > ubiquitin-proteasome system > N-degron pathways > Ac/N-degron pathway > Doa10 E3 ubiquitin ligase complex > E2 ubiquitin-conjugating component Ubc32 (1); Protein homeostasis > ubiquitin-proteasome system > N-degron pathways > Ac/N-degron pathway > Doa10 E3 ubiquitin ligase complex > E2 ubiquitin-conjugating component Ubc33/34 (1)

Protein homeostasis > ubiquitin-proteasome system > N-degron pathways > Ac/N-degron pathway > Doa10 E3 ubiquitin ligase complex > E3 ubiquitin ligase component Doa10 (2):
evm.TU.AsparagusV1_05.3253.V1.1, evm.TU.AsparagusV1_Unassigned.826.V1.1

Protein homeostasis > ubiquitin-proteasome system > N-degron pathways > Ac/N-degron pathway > Doa10 E3 ubiquitin ligase complex > E2 ubiquitin-conjugating component Ubc32 (1):
evm.TU.AsparagusV1_05.170.V1.1

Protein homeostasis > ubiquitin-proteasome system > N-degron pathways > Ac/N-degron pathway > Doa10 E3 ubiquitin ligase complex > E2 ubiquitin-conjugating component Ubc33/34 (1):
- evm.TU.AsparagusV1_06.319.V1.1
